Organism: Kalanchoe laxiflora
Source: PlantRegMap (part 1 of 3)
Method: promoter scan with the factor's binding motif, no further support

Genes with the motif in their promoter (4057):
Kaladp0028s0005, Kaladp0082s0103, Kaladp0024s0850, Kaladp0045s0044, Kaladp0840s0004, Kaladp0045s0471, Kaladp0079s0027, Kaladp0049s0041, Kaladp0040s0220, Kaladp0095s0276, Kaladp0047s0245, Kaladp0048s0501, Kaladp0023s0072, Kaladp1218s0002, Kaladp0067s0142, Kaladp0057s0107, Kaladp0011s0354, Kaladp0074s0053, Kaladp0048s0321, Kaladp0095s0098, Kaladp0058s0657, Kaladp0020s0140, Kaladp0024s0430, Kaladp0048s0079, Kaladp0515s0200,
Kaladp0037s0337, Kaladp0024s0223, Kaladp0068s0273, Kaladp0043s0172, Kaladp0011s0266, Kaladp0042s0067, Kaladp0028s0044, Kaladp0042s0304, Kaladp0028s0089, Kaladp0059s0104, Kaladp0032s0260, Kaladp0048s0063, Kaladp0009s0043, Kaladp0168s0007, Kaladp0030s0046, Kaladp0076s0056, Kaladp0053s0548, Kaladp0011s1167, Kaladp0024s0133, Kaladp0004s0014, Kaladp0081s0413, Kaladp0138s0001, Kaladp0100s0036, Kaladp0055s0060, Kaladp0055s0505,
Kaladp0022s0074, Kaladp0085s0060, Kaladp0046s0121, Kaladp0058s0256, Kaladp0081s0355, Kaladp0060s0366, Kaladp0040s0325, Kaladp0040s0029, Kaladp0809s0113, Kaladp0033s0029, Kaladp0016s0297, Kaladp0060s0409, Kaladp0262s0009, Kaladp0095s0570, Kaladp0098s0003, Kaladp0867s0040, Kaladp0016s0241, Kaladp0048s0654, Kaladp0032s0274, Kaladp0039s0733, Kaladp0016s0050, Kaladp0088s0119, Kaladp0008s0285, Kaladp1129s0001, Kaladp1319s0044,
Kaladp0039s0182, Kaladp0033s0242, Kaladp0095s0180, Kaladp0055s0181, Kaladp0069s0056, Kaladp0029s0159, Kaladp0055s0401, Kaladp0058s0327, Kaladp0062s0202, Kaladp0071s0038, Kaladp0040s0021, Kaladp0031s0114, Kaladp0075s0006, Kaladp0967s0026, Kaladp0050s0315, Kaladp0019s0069, Kaladp0068s0141, Kaladp0040s0290, Kaladp0021s0036, Kaladp0085s0049, Kaladp0442s0006, Kaladp0062s0092, Kaladp0040s0692, Kaladp0071s0184, Kaladp0039s0468,
Kaladp0008s0476, Kaladp0020s0106, Kaladp0101s0069, Kaladp0131s0030, Kaladp0445s0001, Kaladp0055s0285, Kaladp0058s0176, Kaladp0081s0140, Kaladp0040s0301, Kaladp0045s0479, Kaladp0098s0041, Kaladp0042s0314, Kaladp0779s0019, Kaladp0059s0177, Kaladp0095s0391, Kaladp0002s0045, Kaladp0881s0003, Kaladp0028s0097, Kaladp0488s0006, Kaladp0070s0032, Kaladp0058s0524, Kaladp0912s0001, Kaladp0490s0018, Kaladp0046s0300, Kaladp0008s0875,
Kaladp0424s0003, Kaladp0009s0023, Kaladp0020s0015, Kaladp0037s0488, Kaladp0538s0016, Kaladp0053s0400, Kaladp0024s0274, Kaladp0099s0053, Kaladp0012s0040, Kaladp1324s0010, Kaladp0011s0857, Kaladp0457s0016, Kaladp0550s0005, Kaladp0674s0039, Kaladp0798s0002, Kaladp0039s0557, Kaladp0064s0144, Kaladp0085s0115, Kaladp0022s0007, Kaladp0024s0271, Kaladp0008s0658, Kaladp0033s0209, Kaladp0029s0048, Kaladp0011s0521, Kaladp0349s0001,
Kaladp0055s0327, Kaladp0068s0133, Kaladp0058s0456, Kaladp0607s0046, Kaladp0008s0495, Kaladp0427s0020, Kaladp0060s0186, Kaladp0095s0414, Kaladp0063s0022, Kaladp0073s0072, Kaladp0095s0405, Kaladp0015s0182, Kaladp1246s0017, Kaladp0070s0098, Kaladp0055s0506, Kaladp0008s0908, Kaladp0099s0132, Kaladp0068s0070, Kaladp0076s0030, Kaladp0440s0001, Kaladp0002s0079, Kaladp0009s0038, Kaladp0047s0213, Kaladp0055s0462, Kaladp0039s0662,
Kaladp0891s0004, Kaladp0060s0400, Kaladp0039s0385, Kaladp0060s0316, Kaladp0036s0304, Kaladp0068s0357, Kaladp0011s1230, Kaladp1040s0002, Kaladp0052s0004, Kaladp0060s0351, Kaladp0015s0128, Kaladp0058s0291, Kaladp0039s0331, Kaladp0045s0372, Kaladp0006s0003, Kaladp0018s0141, Kaladp0050s0180, Kaladp0084s0022, Kaladp0027s0001, Kaladp0053s0466, Kaladp0878s0032, Kaladp0048s0646, Kaladp0081s0280, Kaladp0011s0435, Kaladp0014s0042,
Kaladp0008s0537, Kaladp0003s0161, Kaladp0058s0331, Kaladp0045s0121, Kaladp0040s0651, Kaladp0674s0113, Kaladp0809s0136, Kaladp0018s0011, Kaladp0069s0083, Kaladp0059s0158, Kaladp0053s0418, Kaladp0011s0759, Kaladp0079s0182, Kaladp0008s0430, Kaladp0095s0844, Kaladp0058s0038, Kaladp0012s0085, Kaladp1256s0001, Kaladp0028s0069, Kaladp0055s0095, Kaladp0048s0844, Kaladp0048s0108, Kaladp0101s0164, Kaladp0028s0025, Kaladp0208s0015,
Kaladp0087s0058, Kaladp0071s0374, Kaladp0071s0436, Kaladp0081s0156, Kaladp0045s0237, Kaladp0779s0013, Kaladp0821s0003, Kaladp0069s0103, Kaladp0040s0582, Kaladp0550s0058, Kaladp0076s0417, Kaladp0047s0067, Kaladp0037s0499, Kaladp0278s0008, Kaladp0098s0195, Kaladp0095s0681, Kaladp0060s0055, Kaladp0045s0264, Kaladp0840s0020, Kaladp0016s0131, Kaladp0080s0163, Kaladp0011s0163, Kaladp0016s0136, Kaladp0005s0058, Kaladp0095s0456,
Kaladp0023s0066, Kaladp0037s0392, Kaladp0515s0060, Kaladp0481s0006, Kaladp0515s0110, Kaladp0051s0104, Kaladp0024s0175, Kaladp1006s0030, Kaladp0064s0042, Kaladp0095s0343, Kaladp0021s0091, Kaladp0047s0207, Kaladp0001s0210, Kaladp0058s0076, Kaladp0016s0260, Kaladp0006s0107, Kaladp0058s0324, Kaladp0058s0073, Kaladp0033s0103, Kaladp0024s0334, Kaladp0039s0508, Kaladp0031s0122, Kaladp0024s0841, Kaladp0088s0078, Kaladp0059s0186,
Kaladp0011s0927, Kaladp1324s0030, Kaladp0095s0220, Kaladp0015s0150, Kaladp0071s0019, Kaladp0007s0039, Kaladp0098s0211, Kaladp0008s0900, Kaladp0005s0067, Kaladp0089s0102, Kaladp0033s0198, Kaladp0040s0657, Kaladp0011s0860, Kaladp0045s0288, Kaladp0043s0167, Kaladp0015s0056, Kaladp0005s0011, Kaladp0043s0002, Kaladp0056s0108, Kaladp0007s0051, Kaladp0011s0442, Kaladp0092s0024, Kaladp0011s0231, Kaladp0010s0058, Kaladp1201s0015,
Kaladp0024s0443, Kaladp0033s0201, Kaladp0045s0340, Kaladp0037s0078, Kaladp0093s0022, Kaladp0079s0063, Kaladp0071s0383, Kaladp0674s0152, Kaladp0033s0166, Kaladp0016s0217, Kaladp0071s0009, Kaladp0001s0225, Kaladp0001s0036, Kaladp0010s0026, Kaladp0040s0345, Kaladp1030s0001, Kaladp0048s0497, Kaladp0037s0205, Kaladp0030s0028, Kaladp0024s0161, Kaladp0060s0061, Kaladp0515s0203, Kaladp0058s0260, Kaladp0042s0198, Kaladp0058s0212,
Kaladp0092s0093, Kaladp0059s0062, Kaladp0058s0151, Kaladp0009s0022, Kaladp0068s0144, Kaladp0079s0018, Kaladp0979s0004, Kaladp0024s0452, Kaladp0297s0001, Kaladp1221s0046, Kaladp0092s0169, Kaladp0050s0022, Kaladp0016s0157, Kaladp0024s0292, Kaladp0550s0032, Kaladp0055s0492, Kaladp0021s0039, Kaladp0674s0014, Kaladp0084s0011, Kaladp0476s0012, Kaladp0926s0007, Kaladp0008s0152, Kaladp0666s0019, Kaladp1318s0001, Kaladp0081s0306,
Kaladp0003s0021, Kaladp0022s0086, Kaladp0024s0802, Kaladp0061s0010, Kaladp0011s0994, Kaladp0878s0002, Kaladp1314s0016, Kaladp0016s0160, Kaladp0039s0713, Kaladp0093s0080, Kaladp0088s0108, Kaladp0062s0161, Kaladp0058s0167, Kaladp0906s0002, Kaladp0053s0368, Kaladp0018s0212, Kaladp0878s0027, Kaladp0058s0062, Kaladp0032s0179, Kaladp0095s0191, Kaladp0008s0614, Kaladp0001s0005, Kaladp0039s0684, Kaladp0030s0059, Kaladp0008s0138,
Kaladp0080s0072, Kaladp0024s0635, Kaladp0040s0552, Kaladp0008s0411, Kaladp0083s0089, Kaladp0045s0399, Kaladp0089s0126, Kaladp0048s0903, Kaladp0068s0191, Kaladp0016s0224, Kaladp0040s0093, Kaladp0045s0063, Kaladp0045s0232, Kaladp0161s0001, Kaladp0024s0944, Kaladp0010s0182, Kaladp0076s0007, Kaladp0038s0048, Kaladp0067s0269, Kaladp0066s0099, Kaladp0114s0010, Kaladp0674s0116, Kaladp1303s0002, Kaladp0058s0585, Kaladp0091s0062,
Kaladp0033s0033, Kaladp0062s0243, Kaladp0044s0106, Kaladp0061s0117, Kaladp0011s0702, Kaladp0085s0111, Kaladp0068s0033, Kaladp0024s0085, Kaladp0550s0006, Kaladp0033s0125, Kaladp0093s0159, Kaladp0056s0049, Kaladp0091s0149, Kaladp0101s0280, Kaladp0095s0300, Kaladp0011s1309, Kaladp0010s0025, Kaladp1047s0010, Kaladp0080s0070, Kaladp0036s0175, Kaladp0058s0312, Kaladp0040s0728, Kaladp1324s0018, Kaladp0059s0043, Kaladp0004s0005,
Kaladp0101s0081, Kaladp0967s0008, Kaladp0046s0245, Kaladp0031s0102, Kaladp0048s0129, Kaladp0081s0187, Kaladp0044s0062, Kaladp0080s0039, Kaladp0058s0415, Kaladp0067s0088, Kaladp0035s0031, Kaladp0045s0518, Kaladp0016s0009, Kaladp0045s0290, Kaladp0008s0471, Kaladp0550s0062, Kaladp0031s0023, Kaladp0878s0043, Kaladp0040s0119, Kaladp0009s0033, Kaladp0029s0022, Kaladp0018s0311, Kaladp0060s0313, Kaladp0011s0301, Kaladp0068s0270,
Kaladp1221s0012, Kaladp0027s0036, Kaladp0041s0001, Kaladp0058s0395, Kaladp0515s0056, Kaladp0027s0040, Kaladp0867s0044, Kaladp0037s0166, Kaladp0039s0225, Kaladp0700s0001, Kaladp0011s1009, Kaladp0004s0007, Kaladp0098s0075, Kaladp0011s0862, Kaladp0015s0144, Kaladp0056s0129, Kaladp0035s0014, Kaladp0048s0498, Kaladp0867s0008, Kaladp0053s0689, Kaladp0058s0269, Kaladp0060s0157, Kaladp0009s0082, Kaladp0053s0475, Kaladp0102s0033,
Kaladp0607s0039, Kaladp0039s0589, Kaladp0630s0035, Kaladp0095s0262, Kaladp0972s0019, Kaladp0095s0142, Kaladp0053s0120, Kaladp0073s0006, Kaladp0012s0039, Kaladp0067s0033, Kaladp0022s0055, Kaladp0076s0403, Kaladp0071s0094, Kaladp0008s0335, Kaladp1016s0007, Kaladp0018s0118, Kaladp0442s0029, Kaladp0048s0545, Kaladp0032s0380, Kaladp0068s0011, Kaladp0011s0953, Kaladp0040s0461, Kaladp0059s0350, Kaladp0055s0245, Kaladp0084s0070,
Kaladp0015s0186, Kaladp0028s0084, Kaladp0054s0047, Kaladp0043s0192, Kaladp0095s0429, Kaladp0082s0135, Kaladp0004s0015, Kaladp0017s0018, Kaladp0048s0167, Kaladp0033s0315, Kaladp0055s0425, Kaladp0033s0197, Kaladp0101s0027, Kaladp0048s0790, Kaladp0051s0086, Kaladp0577s0006, Kaladp0011s1239, Kaladp0095s0623, Kaladp0867s0038, Kaladp0023s0060, Kaladp0040s0385, Kaladp0098s0014, Kaladp0076s0242, Kaladp0024s0502, Kaladp0037s0086,
Kaladp0096s0004, Kaladp0005s0062, Kaladp0046s0090, Kaladp0060s0231, Kaladp0095s0225, Kaladp0092s0085, Kaladp0001s0021, Kaladp0070s0128, Kaladp0003s0114, Kaladp0058s0377, Kaladp0067s0183, Kaladp0042s0233, Kaladp0038s0075, Kaladp0023s0097, Kaladp0051s0054, Kaladp0034s0072, Kaladp0095s0724, Kaladp0071s0367, Kaladp0082s0110, Kaladp0018s0123, Kaladp0093s0154, Kaladp0836s0008, Kaladp0039s0666, Kaladp0033s0151, Kaladp0053s0001,
Kaladp0058s0584, Kaladp0666s0020, Kaladp0068s0107, Kaladp0080s0144, Kaladp0081s0155, Kaladp0050s0060, Kaladp0083s0009, Kaladp0037s0244, Kaladp0058s0253, Kaladp0095s0396, Kaladp0011s0374, Kaladp0010s0178, Kaladp0048s0583, Kaladp0059s0013, Kaladp0095s0466, Kaladp0076s0105, Kaladp0069s0067, Kaladp0037s0135, Kaladp0031s0132, Kaladp1144s0005, Kaladp0053s0023, Kaladp0058s0298, Kaladp0032s0303, Kaladp0037s0039, Kaladp0008s0636,
Kaladp0014s0012, Kaladp0058s0545, Kaladp0096s0030, Kaladp0036s0284, Kaladp0076s0383, Kaladp1203s0002, Kaladp0008s0397, Kaladp0095s0416, Kaladp0040s0185, Kaladp0093s0188, Kaladp0080s0102, Kaladp0080s0049, Kaladp0011s0433, Kaladp0042s0039, Kaladp0003s0140, Kaladp0674s0135, Kaladp0062s0130, Kaladp0045s0106, Kaladp0062s0172, Kaladp0042s0284, Kaladp0045s0016, Kaladp0045s0420, Kaladp0038s0061, Kaladp0010s0042, Kaladp0081s0243,
Kaladp0061s0032, Kaladp0039s0704, Kaladp0095s0578, Kaladp0058s0143, Kaladp0008s0865, Kaladp0045s0089, Kaladp0070s0039, Kaladp0081s0293, Kaladp0079s0136, Kaladp0084s0094, Kaladp0074s0036, Kaladp0098s0275, Kaladp0048s0521, Kaladp0019s0002, Kaladp0045s0101, Kaladp0071s0163, Kaladp0071s0016, Kaladp0001s0159, Kaladp0011s0789, Kaladp0872s0039, Kaladp0048s0326, Kaladp0059s0226, Kaladp0566s0005, Kaladp0011s0813, Kaladp0058s0048,
Kaladp1319s0015, Kaladp0033s0144, Kaladp0098s0172, Kaladp0095s0829, Kaladp0053s0184, Kaladp0040s0389, Kaladp0037s0335, Kaladp0027s0039, Kaladp0042s0105, Kaladp0651s0004, Kaladp0035s0010, Kaladp0808s0004, Kaladp0067s0054, Kaladp0019s0122, Kaladp0059s0023, Kaladp0092s0205, Kaladp0039s0258, Kaladp0003s0014, Kaladp0098s0083, Kaladp0049s0060, Kaladp0058s0234, Kaladp0092s0204, Kaladp0008s0551, Kaladp0003s0051, Kaladp0001s0035,
Kaladp0076s0398, Kaladp0093s0111, Kaladp0048s0517, Kaladp0045s0114, Kaladp0058s0085, Kaladp0025s0030, Kaladp0010s0016, Kaladp0068s0143, Kaladp0809s0110, Kaladp0071s0254, Kaladp0008s0223, Kaladp1314s0018, Kaladp0001s0277, Kaladp0039s0702, Kaladp0964s0028, Kaladp0021s0096, Kaladp0095s0066, Kaladp0011s1082, Kaladp0868s0007, Kaladp0057s0078, Kaladp0053s0018, Kaladp0809s0141, Kaladp0069s0102, Kaladp0028s0050, Kaladp0070s0182,
Kaladp0809s0041, Kaladp0080s0066, Kaladp0068s0278, Kaladp0039s0068, Kaladp0977s0012, Kaladp0060s0215, Kaladp0074s0077, Kaladp0048s0588, Kaladp0016s0225, Kaladp0607s0025, Kaladp0062s0241, Kaladp0048s0616, Kaladp0022s0078, Kaladp0061s0080, Kaladp0031s0036, Kaladp0098s0017, Kaladp0046s0142, Kaladp0040s0650, Kaladp0069s0098, Kaladp0490s0008, Kaladp0075s0016, Kaladp0024s0619, Kaladp0060s0308, Kaladp0095s0746, Kaladp0779s0005,
Kaladp0015s0044, Kaladp0011s0877, Kaladp0029s0066, Kaladp0040s0253, Kaladp0067s0258, Kaladp0024s0729, Kaladp0878s0051, Kaladp0024s0564, Kaladp0027s0038, Kaladp0067s0172, Kaladp0049s0038, Kaladp0011s0030, Kaladp0008s0464, Kaladp0001s0100, Kaladp0009s0014, Kaladp0095s0482, Kaladp0032s0068, Kaladp0053s0549, Kaladp0011s1294, Kaladp0095s0765, Kaladp0010s0041, Kaladp0010s0148, Kaladp0045s0480, Kaladp0039s0734, Kaladp0058s0299,
Kaladp0002s0103, Kaladp0018s0316, Kaladp0058s0016, Kaladp0091s0045, Kaladp0930s0007, Kaladp0011s0612, Kaladp0011s0128, Kaladp0098s0198, Kaladp0230s0002, Kaladp0921s0001, Kaladp0055s0370, Kaladp0011s0483, Kaladp0065s0056, Kaladp0071s0232, Kaladp0053s0621, Kaladp0878s0038, Kaladp0064s0134, Kaladp0070s0188, Kaladp0002s0071, Kaladp0016s0307, Kaladp0046s0092, Kaladp0034s0041, Kaladp0037s0325, Kaladp0010s0167, Kaladp1117s0001,
Kaladp0049s0037, Kaladp1213s0003, Kaladp0039s0676, Kaladp0095s0325, Kaladp0039s0459, Kaladp0058s0014, Kaladp0921s0018, Kaladp0039s0482, Kaladp0010s0202, Kaladp0014s0006, Kaladp0082s0147, Kaladp0022s0230, Kaladp0062s0175, Kaladp0071s0349, Kaladp0044s0011, Kaladp0041s0052, Kaladp0550s0066, Kaladp0011s0486, Kaladp0058s0185, Kaladp0101s0015, Kaladp0010s0162, Kaladp0071s0106, Kaladp0038s0148, Kaladp0079s0154, Kaladp0515s0096,
Kaladp0018s0038, Kaladp0090s0013, Kaladp0053s0289, Kaladp1016s0008, Kaladp0008s0530, Kaladp0172s0034, Kaladp0042s0257, Kaladp0058s0180, Kaladp0101s0119, Kaladp0024s0012, Kaladp0050s0213, Kaladp0037s0027, Kaladp0008s0654, Kaladp0037s0204, Kaladp0081s0352, Kaladp0060s0503, Kaladp0070s0035, Kaladp0049s0032, Kaladp0008s0590, Kaladp0015s0094, Kaladp0809s0047, Kaladp0036s0064, Kaladp0032s0004, Kaladp0040s0330, Kaladp0001s0269,
Kaladp0037s0036, Kaladp0031s0097, Kaladp0050s0115, Kaladp0060s0078, Kaladp0055s0439, Kaladp0015s0127, Kaladp0052s0020, Kaladp0016s0115, Kaladp0011s0342, Kaladp0087s0114, Kaladp0037s0431, Kaladp0011s1154, Kaladp0078s0007, Kaladp0098s0092, Kaladp0095s0697, Kaladp0079s0162, Kaladp0038s0100, Kaladp0101s0048, Kaladp0095s0150, Kaladp0018s0200, Kaladp0039s0170, Kaladp0053s0350, Kaladp0863s0015, Kaladp0050s0051, Kaladp0091s0171,
Kaladp0008s0840, Kaladp0809s0121, Kaladp0043s0163, Kaladp0867s0030, Kaladp0262s0031, Kaladp0065s0054, Kaladp0045s0256, Kaladp1241s0002, Kaladp1077s0004, Kaladp0809s0072, Kaladp0071s0205, Kaladp0068s0259, Kaladp0964s0006, Kaladp0809s0055, Kaladp0093s0158, Kaladp0096s0074, Kaladp0024s0488, Kaladp0004s0004, Kaladp0016s0176, Kaladp0061s0074, Kaladp0095s0465, Kaladp0053s0631, Kaladp0024s0636, Kaladp0561s0008, Kaladp0058s0458,
Kaladp0018s0005, Kaladp0178s0001, Kaladp0042s0120, Kaladp0034s0241, Kaladp0011s1153, Kaladp0043s0098, Kaladp0095s0337, Kaladp0055s0042, Kaladp1324s0023, Kaladp0091s0181, Kaladp0016s0349, Kaladp0081s0042, Kaladp0515s0118, Kaladp0095s0734, Kaladp0043s0248, Kaladp0085s0036, Kaladp0094s0095, Kaladp0029s0015, Kaladp0035s0086, Kaladp1304s0006, Kaladp0101s0018, Kaladp0031s0136, Kaladp0091s0019, Kaladp0081s0279, Kaladp0011s0054,
Kaladp0011s0798, Kaladp0058s0623, Kaladp0050s0050, Kaladp0478s0001, Kaladp0010s0228, Kaladp0008s0752, Kaladp0016s0199, Kaladp0001s0201, Kaladp0029s0072, Kaladp0024s0526, Kaladp0016s0187, Kaladp0043s0072, Kaladp0053s0248, Kaladp0031s0155, Kaladp0095s0699, Kaladp0095s0018, Kaladp0042s0349, Kaladp0018s0075, Kaladp0008s0499, Kaladp0036s0024, Kaladp1244s0002, Kaladp0073s0014, Kaladp0748s0039, Kaladp0071s0117, Kaladp0037s0232,
Kaladp0011s1290, Kaladp0060s0144, Kaladp0016s0174, Kaladp0024s0943, Kaladp0003s0128, Kaladp0023s0100, Kaladp0005s0027, Kaladp0011s0959, Kaladp0058s0107, Kaladp0068s0271, Kaladp0172s0032, Kaladp0015s0214, Kaladp0403s0001, Kaladp0068s0254, Kaladp0008s0851, Kaladp0032s0283, Kaladp0047s0148, Kaladp0094s0106, Kaladp0048s0484, Kaladp0094s0064, Kaladp0093s0146, Kaladp0060s0064, Kaladp0048s0367, Kaladp0011s1074, Kaladp0041s0033,
Kaladp0071s0029, Kaladp0040s0284, Kaladp0012s0082, Kaladp0011s1066, Kaladp0046s0019, Kaladp0037s0042, Kaladp0048s0099, Kaladp0093s0176, Kaladp0003s0152, Kaladp0043s0273, Kaladp0515s0206, Kaladp0045s0033, Kaladp0095s0381, Kaladp0008s0126, Kaladp0096s0056, Kaladp0033s0127, Kaladp0011s0364, Kaladp0036s0066, Kaladp0048s0710, Kaladp0076s0186, Kaladp0032s0276, Kaladp0080s0017, Kaladp0024s0490, Kaladp0032s0337, Kaladp0071s0317,
Kaladp0048s0673, Kaladp0102s0058, Kaladp0055s0336, Kaladp0076s0260, Kaladp0046s0341, Kaladp0040s0264, Kaladp0055s0125, Kaladp0095s0816, Kaladp0034s0213, Kaladp0048s0878, Kaladp0048s0896, Kaladp0098s0020, Kaladp0674s0077, Kaladp0011s1216, Kaladp0011s0487, Kaladp0074s0016, Kaladp0059s0222, Kaladp0102s0071, Kaladp0101s0203, Kaladp0042s0123, Kaladp0082s0150, Kaladp0095s0850, Kaladp0058s0294, Kaladp0020s0045, Kaladp0666s0040,
Kaladp0053s0487, Kaladp0081s0102, Kaladp0083s0006, Kaladp0006s0039, Kaladp0053s0178, Kaladp0100s0093, Kaladp0061s0040, Kaladp0060s0145, Kaladp0015s0004, Kaladp0048s0720, Kaladp1238s0001, Kaladp0015s0016, Kaladp0395s0045, Kaladp0048s0130, Kaladp0101s0019, Kaladp0021s0045, Kaladp0040s0533, Kaladp0032s0180, Kaladp0051s0049, Kaladp0278s0039, Kaladp0011s0523, Kaladp0008s0220, Kaladp0020s0086, Kaladp0748s0010, Kaladp0101s0135,
Kaladp0075s0017, Kaladp0040s0751, Kaladp0102s0023, Kaladp0060s0343, Kaladp0047s0104, Kaladp0019s0150, Kaladp0042s0138, Kaladp0058s0369, Kaladp0048s0936, Kaladp0011s0692, Kaladp0515s0182, Kaladp0036s0015, Kaladp0035s0026, Kaladp0095s0390, Kaladp0056s0005, Kaladp0808s0005, Kaladp0037s0333, Kaladp0055s0452, Kaladp0003s0124, Kaladp0515s0145, Kaladp0018s0145, Kaladp0095s0093, Kaladp0039s0554, Kaladp0034s0226, Kaladp0964s0019,
Kaladp0071s0259, Kaladp0018s0250, Kaladp0048s0666, Kaladp0423s0009, Kaladp1241s0001, Kaladp0079s0124, Kaladp0048s0106, Kaladp0068s0255, Kaladp0024s0002, Kaladp0050s0205, Kaladp0728s0002, Kaladp0011s1073, Kaladp0032s0198, Kaladp0098s0057, Kaladp0073s0007, Kaladp0081s0047, Kaladp0058s0140, Kaladp0374s0002, Kaladp0050s0318, Kaladp0085s0014, Kaladp0281s0002, Kaladp0085s0077, Kaladp0060s0336, Kaladp0099s0005, Kaladp0375s0009,
Kaladp0033s0113, Kaladp0630s0037, Kaladp0002s0046, Kaladp0027s0004, Kaladp0078s0027, Kaladp0067s0209, Kaladp0071s0049, Kaladp0068s0109, Kaladp0048s0528, Kaladp0381s0002, Kaladp0033s0291, Kaladp0048s0227, Kaladp0082s0034, Kaladp0039s0188, Kaladp0025s0048, Kaladp0040s0532, Kaladp0099s0074, Kaladp0023s0027, Kaladp0094s0058, Kaladp0055s0282, Kaladp0084s0098, Kaladp0278s0009, Kaladp0055s0410, Kaladp0674s0006, Kaladp0010s0082,
Kaladp0081s0117, Kaladp0049s0008, Kaladp0015s0208, Kaladp0053s0203, Kaladp0011s0001, Kaladp0029s0071, Kaladp1144s0006, Kaladp0095s0252, Kaladp0095s0251, Kaladp0011s1089, Kaladp0496s0011, Kaladp0058s0572, Kaladp0998s0003, Kaladp0756s0003, Kaladp0047s0142, Kaladp0061s0119, Kaladp0098s0207, Kaladp0011s0725, Kaladp0011s1371, Kaladp0051s0034, Kaladp0019s0140, Kaladp0053s0582, Kaladp0010s0119, Kaladp0605s0002, Kaladp0034s0214,
Kaladp1319s0003, Kaladp0008s0705, Kaladp0018s0080, Kaladp1077s0003, Kaladp0081s0132, Kaladp1113s0001, Kaladp0024s0210, Kaladp0734s0003, Kaladp0010s0166, Kaladp0081s0049, Kaladp0076s0058, Kaladp0010s0105, Kaladp0472s0003, Kaladp0071s0245, Kaladp0069s0026, Kaladp0630s0017, Kaladp0092s0234, Kaladp0071s0290, Kaladp0033s0321, Kaladp1205s0001, Kaladp0045s0088, Kaladp0016s0200, Kaladp0050s0157, Kaladp0068s0215, Kaladp0131s0024,
Kaladp0036s0096, Kaladp0427s0036, Kaladp0024s0945, Kaladp0060s0035, Kaladp0033s0289, Kaladp0060s0350, Kaladp0079s0116, Kaladp0060s0167, Kaladp0067s0118, Kaladp0037s0427, Kaladp0043s0064, Kaladp0824s0003, Kaladp0040s0630, Kaladp0070s0151, Kaladp0010s0121, Kaladp0036s0014, Kaladp0055s0328, Kaladp0039s0203, Kaladp0011s0871, Kaladp0060s0291, Kaladp0055s0110, Kaladp0048s0899, Kaladp0081s0007, Kaladp0061s0006, Kaladp0071s0424,
Kaladp0039s0211, Kaladp0059s0049, Kaladp0011s0255, Kaladp0076s0285, Kaladp0095s0053, Kaladp0024s0555, Kaladp0610s0003, Kaladp0011s0700, Kaladp0068s0002, Kaladp0055s0366, Kaladp0090s0036, Kaladp0098s0045, Kaladp0064s0091, Kaladp0515s0065, Kaladp0550s0045, Kaladp0055s0230, Kaladp0093s0071, Kaladp0095s0065, Kaladp1279s0005, Kaladp0071s0318, Kaladp0018s0153, Kaladp0060s0391, Kaladp0048s0314, Kaladp0018s0280, Kaladp0024s0506,
Kaladp0048s0803, Kaladp0095s0596, Kaladp0096s0142, Kaladp0024s0205, Kaladp0044s0067, Kaladp0418s0032, Kaladp0085s0075, Kaladp0018s0191, Kaladp0747s0008, Kaladp0047s0071, Kaladp0047s0131, Kaladp0071s0037, Kaladp0081s0385, Kaladp0040s0694, Kaladp0048s0299, Kaladp0039s0541, Kaladp0039s0453, Kaladp0039s0543, Kaladp0018s0154, Kaladp0087s0054, Kaladp0076s0309, Kaladp0033s0304, Kaladp0071s0381, Kaladp0018s0242, Kaladp0998s0001,
Kaladp0103s0030, Kaladp0088s0030, Kaladp0004s0021, Kaladp0015s0120, Kaladp0566s0004, Kaladp0079s0082, Kaladp0101s0272, Kaladp0011s0421, Kaladp0748s0014, Kaladp0050s0055, Kaladp0057s0135, Kaladp0048s0320, Kaladp0102s0160, Kaladp0808s0058, Kaladp0009s0061, Kaladp0067s0030, Kaladp0037s0504, Kaladp0011s1361, Kaladp0069s0110, Kaladp0055s0321, Kaladp0039s0383, Kaladp0081s0112, Kaladp0034s0149, Kaladp0055s0431, Kaladp0042s0050,
Kaladp0095s0771, Kaladp0008s0899, Kaladp0071s0234, Kaladp0028s0099, Kaladp0074s0061, Kaladp1307s0001, Kaladp0071s0030, Kaladp0023s0049, Kaladp0172s0024, Kaladp0011s1369, Kaladp0863s0034, Kaladp0084s0102, Kaladp0094s0112, Kaladp0008s0201, Kaladp0068s0360, Kaladp0674s0091, Kaladp0062s0112, Kaladp0058s0605, Kaladp0277s0001, Kaladp0094s0131, Kaladp0070s0146, Kaladp0515s0185, Kaladp0053s0632, Kaladp0050s0058, Kaladp0630s0039,
Kaladp0012s0062, Kaladp1000s0001, Kaladp0028s0067, Kaladp0070s0123, Kaladp0002s0054, Kaladp0011s0007, Kaladp0058s0427, Kaladp0040s0260, Kaladp0559s0003, Kaladp0038s0029, Kaladp0048s0657, Kaladp0061s0113, Kaladp0538s0009, Kaladp0048s0248, Kaladp0055s0302, Kaladp0075s0053, Kaladp0081s0380, Kaladp0033s0060, Kaladp0281s0003, Kaladp0076s0379, Kaladp0055s0104, Kaladp0095s0205, Kaladp0075s0056, Kaladp0039s0730, Kaladp0053s0652,
Kaladp0036s0217, Kaladp0076s0048, Kaladp0098s0047, Kaladp0015s0070, Kaladp0055s0048, Kaladp0092s0101, Kaladp0538s0018, Kaladp0032s0066, Kaladp0011s0907, Kaladp0085s0121, Kaladp0024s0024, Kaladp0049s0055, Kaladp0098s0151, Kaladp0088s0113, Kaladp0022s0050, Kaladp0809s0025, Kaladp0069s0023, Kaladp1047s0006, Kaladp0092s0005, Kaladp0073s0034, Kaladp0009s0075, Kaladp0101s0061, Kaladp0421s0002, Kaladp0087s0088, Kaladp0262s0025,
Kaladp0034s0055, Kaladp0013s0031, Kaladp0424s0005, Kaladp0079s0193, Kaladp0868s0042, Kaladp0561s0002, Kaladp0060s0468, Kaladp0096s0063, Kaladp0034s0157, Kaladp0040s0713, Kaladp0053s0576, Kaladp0024s0648, Kaladp0507s0001, Kaladp0009s0008, Kaladp0055s0072, Kaladp0001s0264, Kaladp0001s0217, Kaladp0607s0004, Kaladp0053s0382, Kaladp0008s0847, Kaladp0074s0055, Kaladp0808s0019, Kaladp0062s0134, Kaladp0050s0198, Kaladp0902s0001,
Kaladp0058s0314, Kaladp0024s0238, Kaladp0096s0019, Kaladp0809s0044, Kaladp0050s0015, Kaladp0060s0312, Kaladp0011s0720, Kaladp0254s0011, Kaladp0011s0852, Kaladp0058s0060, Kaladp0016s0394, Kaladp0026s0032, Kaladp0056s0107, Kaladp0024s0990, Kaladp0011s1367, Kaladp0030s0056, Kaladp0081s0335, Kaladp0921s0002, Kaladp0024s0839, Kaladp0048s0509, Kaladp0034s0006, Kaladp0024s0978, Kaladp0018s0193, Kaladp0009s0069, Kaladp0073s0122,
Kaladp0053s0153, Kaladp0045s0402, Kaladp0012s0015, Kaladp0095s0267, Kaladp0076s0330, Kaladp0037s0125, Kaladp0094s0083, Kaladp0022s0164, Kaladp0046s0246, Kaladp0092s0079, Kaladp0039s0731, Kaladp0064s0147, Kaladp0442s0016, Kaladp0047s0063, Kaladp0045s0086, Kaladp0048s0223, Kaladp0550s0010, Kaladp0043s0050, Kaladp0020s0183, Kaladp0069s0004, Kaladp0020s0063, Kaladp0037s0222, Kaladp0095s0757, Kaladp0034s0019, Kaladp0008s0667

Regulon: Kaladp0053s0653 targets
